Organism: Antarctobacter heliothermus. Proteins placed by automatic annotation (unreviewed entries).

Sub-pathway: UMP from uracil
Step 1 of 1: uracil phosphoribosyltransferase (EC 2.4.2.9). Genes: upp (ANTHELSMS3_00368, A0A222DYR1)
  UMP + diphosphate = 5-phospho-alpha-D-ribose 1-diphosphate + uracil [RHEA:13017]

Pathway: UMP biosynthesis via salvage pathway (pyrimidine metabolism) in Antarctobacter heliothermus.
